D-serine metabolism

Organism: Manihot esculenta
Source: CassavaCyc table of unknown date (computationally predicted pathway/genome database)

Steps:
1. L-serine <=> D-serine (EC 5.1.1.10, 5.1.1.18; 5.1.1.18-RXN)
   enzyme: serine racemase, encoded by Manes.02G023000, Manes.02G023300
[D-serine degradation]
2. D-serine => 2-aminoprop-2-enoate + H2O (RXN-15581)
   enzyme: D-serine ammonia-lyase (pyruvate-forming), encoded by Manes.02G023000, Manes.02G023300
3. 2-aminoprop-2-enoate => 2-iminopropanoate (RXN-15124; spontaneous)
4. 2-iminopropanoate + H2O => pyruvate + ammonium (EC 3.5.99.10; RXN-15127; spontaneous)
   enzyme: 2-iminopropanoate deaminase, encoded by Manes.15G071800

Genes (3): Manes.02G023000, Manes.02G023300, Manes.15G071800

Identifier: PWY-6196
Synonyms: serine racemization; D serine biosynthesis
Pathway class: D-Amino Acid Degradation; Other Amino Acid Biosynthesis
Sub-pathways: D-serine degradation
Linked pathways: L-serine -> L-serine biosynthesis
Evidence in the reference record: experimental
References: PMID 19249065

Summary (from the reference record of this pathway):
D-Amino acids are synthesized by amino acid racemases that catalyze the racemization of L- and D-amino acids, and a number of the enzymes such as alanine, aspartate, glutamate, serine, and phenylalanine racemase have been isolated and their genes cloned from microorganisms. Serine racemase is a unique enzyme discovered in eukaryotes, which requires pyridoxal 5-phosphate (PLP) as a coenzyme [PMID 19249065]. In plants, a number of D-amino acids such as D-alanine, D-aspartate, and D-glutamate were detected in pea seedlings barley grain, blossoms of hops and tobacco leaves.
